# Calcium signaling pathway - Eucyclogobius newberryi (tidewater goby)
KEGG pathway eny04020
Organism: Eucyclogobius newberryi (tidewater goby) (Eukaryotes > Animals > Fishes > other Teleostei)
Genes are placed on KEGG's reference pathway by orthology. The organism may not use every step.
Class: Environmental Information Processing > Signal transduction

Ca2+ that enters the cell from the outside is a principal source of signal Ca2+. Entry of Ca2+ is driven by the presence of a large electrochemical gradient across the plasma membrane. Cells use this external source of signal Ca2+ by activating various entry channels with widely different properties. The voltage-operated channels (VOCs) are found in excitable cells and generate the rapid Ca2+ fluxes that control fast cellular processes. There are many other Ca2+-entry channels, such as the receptor-operated channels (ROCs), for example the NMDA (N-methyl-D-aspartate) receptors (NMDARs) that respond to glutamate. There also are second-messenger-operated channels (SMOCs) and store-operated channels (SOCs). The other principal source of Ca2+ for signalling is the internal stores that are located primarily in the endoplasmic/sarcoplasmic reticulum (ER/SR), in which inositol-1,4,5-trisphosphate receptors (IP3Rs) or ryanodine receptors (RYRs) regulate the release of Ca2+. The principal activator of these channels is Ca2+ itself and this process of Ca2+-induced Ca2+ release is central to the mechanism of Ca2+ signalling. Various second messengers or modulators also control the release of Ca2+. IP3, which is generated by pathways using different isoforms of phospholipase C (PLCbeta, delta, epsilon, gamma and zeta), regulates the IP3Rs. Cyclic ADP-ribose (cADPR) releases Ca2+ via RYRs. Nicotinic acid adenine dinucleotide phosphate (NAADP) may activate a distinct Ca2+ release mechanism on separate acidic Ca2+ stores. Ca2+ release via the NAADP-sensitive mechanism may also feedback onto either RYRs or IP3Rs. cADPR and NAADP are generated by CD38. This enzyme might be sensitive to the cellular metabolism, as ATP and NADH inhibit it. The influx of Ca2+ from the environment or release from internal stores causes a very rapid and dramatic increase in cytoplasmic calcium concentration, which has been widely exploited for signal transduction. Some proteins, such as troponin C (TnC) involved in muscle contraction, directly bind to and sense Ca2+. However, in other cases Ca2+ is sensed through intermediate calcium sensors such as calmodulin (CALM).

## Interactions and regulation (reference wiring, genes placed by orthology)
- Key: -> activation, -| inhibition, => induced expression, =| repressed expression, --- binding, -+- dissociation, ..> indirect effect, -/- lost interaction, ... state change.
- slc8a1b group (slc8a1b, slc8a4a, slc8a2a, slc8a3, slc8a1a, 140367240 [SLC8A], 140374783 [SLC8A]) is linked to Sodium cation and Calcium cation (relation type not given)
- Calcium cation is linked to plcd4a group (plcd4a, plcd3a, plcd1a, plcd3b, 140356221 [PLCD], 140372709 [PLCD]) and mcu (relation type not given)
- plcd4a group is linked to itpr1a/itpr1b/itpr2 via D-myo-Inositol 1,4,5-trisphosphate
- plcd4a group is linked to prkcab group (prkcab, prkcaa, prkcbb, prkcg, 140377102 [PRKCB]) via Diacylglycerol
- itpr1a/itpr1b/itpr2 is linked to Calcium cation (relation type not given)
- prkcab group is linked to Calcium cation (relation type not given)
- chrm3a group (chrm3a, chrm3b, adrb1, adrb2a, adrb3a, drd1b, hrh2a, hrh2b, htr5ab, htr6, htr7c, adora2aa, adora2ab, adora2b, drd5a, 140360520 [ADRB2], 140354629 [DRD1], 140351151 [DRD5]) -> gnas/gnal2/140365990 [GNAS]
- gnas/gnal2/140365990 [GNAS] -> adcy2b group (adcy2b, adcy2a, adcy3b, adcy3a, adcy7, adcy8, adcy9a, 140353859 [ADCY1], 140376514 [ADCY7], 140357945 [ADCY8], 140358468 [ADCY9])
- adcy2b group is linked to prkacba group (prkacba, prkacbb, 140358389 [PKA], 140377229 [PKA]) via 3',5'-Cyclic AMP
- prkacba group -| pln2 (phosphorylation)
- pln2 -| atp2a2a group (atp2a2a, atp2a1, atp2a3, atp2a2b, atp2a1l, 140376996 [ATP2A])
- atp2a2a group is linked to Calcium cation (relation type not given)
- atp2b2/atp2b1a is linked to Calcium cation (relation type not given)
- stim1a group (stim1a, stim2b, 140360682 [STIM1], 140377950 [STIM2]) -> orai1b/orai2/140347322 [ORAI1]
- orai1b/orai2/140347322 [ORAI1] is linked to Calcium cation (relation type not given)
- sln -| atp2a2a group
- The complex of vdac1 group (vdac1, vdac2, vdac3, 140369004 [VDAC2], 140367695 [VDAC3]) + ppiaa/ppifa/ppifb + slc25a4/140364791 [SLC25A4S] is linked to Calcium cation (relation type not given)
- tnnc1a/140362998 [TNNC1]/140383547 [TNNC2] is linked to Calcium cation (relation type not given)
- cacna1c group (cacna1c, cacna1db, cacna1da, cacna1fb, 140362574 [CACNA1F], 140363429 [CACNA1S]) is linked to Calcium cation (relation type not given)
- cacna1c group -> ryr1b group (ryr1b, ryr2b, ryr2a, ryr3, 140360805 [RYR1], 140371097 [RYR3])
- ryr1b group is linked to Calcium cation (relation type not given)
- cacna1aa group (cacna1aa, cacna1ab, cacna1ba, cacna1ea, 140366953 [CACNA1B], 140356588 [CACNA1E]) is linked to Calcium cation (relation type not given)
- cacna1g group (cacna1g, cacna1ha, cacna1ia, 140377342 [CACNA1I]) is linked to Calcium cation (relation type not given)
- grin1b group (grin1b, grin1a, grin2aa, grin2ba, grin2bb, grin2ca, grin2da, grin2db, grin3a, grin3bb, grin3ba, p2rx2, p2rx3a, p2rx3b, p2rx7, 140368735 [GRIN2C]) is linked to Calcium cation (relation type not given)
- phkg2 group (phkg2, phka1a, phkb, phka2, 140377457 [PHKG]) --- calm3a/140365763 [CALM]/140381155 [CALM]
- calm3a/140365763 [CALM]/140381155 [CALM] -> mylk4b group (mylk4b, mylk5, mylka, 140356564 [MYLK], 140368597 [MYLK]); 140365558 [PDE1]; adcy3b group (adcy3b, adcy3a, adcy8, 140353859 [ADCY1], 140357945 [ADCY8])
- calm3a/140365763 [CALM]/140381155 [CALM] is linked to Calcium cation (relation type not given)
- calm3a/140365763 [CALM]/140381155 [CALM] --- nos1
- 140351289 [PPP3R] --- calm3a/140365763 [CALM]/140381155 [CALM]
- 140351289 [PPP3R] -> nfatc1 group (nfatc1, nfatc2a, nfatc3b, nfatc3a, 140373887 [NFATC1], 140365389 [NFATC2]) (dephosphorylation)
- camk1db group (camk1db, camk1gb, camk1a, camk1da, camk2b1, camk2g2, camk2b2, camk2d1, camk2d2, 140365274 [CAMK1], 140375598 [CAMK1], 140355542 [CAMK2], 140369457 [CAMK2], 140354195 [CAMK4]) --- calm3a/140365763 [CALM]/140381155 [CALM]
- egf group (egf, tgfa, pdgfab, pdgfc, pdgfd, fgf1a, fgf2, fgf17, fgf5, fgf20b, fgf24, fgf16, fgf22, fgf18a, fgf9, fgf6b, fgf10a, fgf8b, fgf7, fgf4, fgf3, fgf19, fgf21, fgf23, vegfba, vegfab, vegfaa, vegfc, vegfd, ngfa, ngfb, hgfb, hgfa, mst1, gdnfa, 140360212 [FGF1], 140346556 [FGF], 140348501 [FGF], 140349066 [FGF], 140351329 [FGF], 140377205 [FGF], 140349426 [FGF23], 140362683 [VEGFC_D], 140346844 [GDNF]) -> egfra group (egfra, erbb2, erbb3b, erbb3a, pdgfra, pdgfrb, fgfr1a, fgfr1b, fgfr2, fgfr3, fgfr4, kdrl, flt1, flt4, kdr, ntrk1, ntrk2a, ntrk2b, ntrk3b, met, mst1rb, ret, 140364910 [EGFR], 140355543 [PDGFRB], 140370130 [FGFR2], 140349397 [NTRK3], 140365881 [MST1R])
- egfra group -> plcg1/plcg2/140354449 [PLCG1]
- plcg1/plcg2/140354449 [PLCG1] is linked to itpr1a/itpr1b/itpr2 via D-myo-Inositol 1,4,5-trisphosphate
- plcg1/plcg2/140354449 [PLCG1] is linked to prkcab group via Diacylglycerol
- f2r group (f2r, chrm2a, chrm3a, chrm3b, adra1aa, adra1ab, adra1d, hrh1, htr2b, htr2aa, htr2cl1, agtr1b, cckbrb, cckar, cxcr4b, ednraa, ntsr1, tacr1a, tacr2, tacr3a, avpr1aa, oxtra, oxtrb, lhcgr, ptger3, ptgfr, tbxa2r, ptafr, trhr2, trhrb, trhra, ltb4r2b, grm1a, grm5a, grm5b, 140367748 [F2R], 140370557 [BDKRB2], 140348902 [CHRM2], 140354092 [ADRA1B], 140359691 [CCKAR], 140356238 [CXCR4], 140371520 [EDNRA], 140377839 [TACR3], 140367381 [AVPR1A], 140372471 [PTAFR], 140362907 [TRHR], 140370968 [GRM1]) -> 140367932 [GNAQ]/140370828 [GNA11]
- 140367932 [GNAQ]/140370828 [GNA11] -> plcb1 group (plcb1, plcb3, plcb2, 140354967 [PLCB], 140354994 [PLCB])
- plcb1 group is linked to itpr1a/itpr1b/itpr2 via D-myo-Inositol 1,4,5-trisphosphate
- plcb1 group is linked to prkcab group via Diacylglycerol
- plce1 is linked to itpr1a/itpr1b/itpr2 via D-myo-Inositol 1,4,5-trisphosphate
- plce1 is linked to prkcab group via Diacylglycerol
- plce1 is linked to 3',5'-Cyclic AMP (relation type not given)
- 140349575 [PLCZ] is linked to itpr1a/itpr1b/itpr2 via D-myo-Inositol 1,4,5-trisphosphate
- 140349575 [PLCZ] is linked to prkcab group via Diacylglycerol
- casq1a group (casq1a, casq1b, casq2, 140376357 [CASQ2]) --- the complex of 140364905 [ASPH] + ryr1b group
- ptk2bb/140363333 [PTK2B] is linked to Calcium cation (relation type not given)
- 140364254 [CD38]/140364784 [CD38] is linked to ryr1b group via Cyclic ADP-ribose
- 140364254 [CD38]/140364784 [CD38] is linked to ATP and NADH (relation type not given)
- 140364254 [CD38]/140364784 [CD38] is linked to tpcn1/tpcn2 via Nicotinic acid adenine dinucleotide phosphate
- tpcn1/tpcn2 is linked to Calcium cation (relation type not given)
- 1-Phosphatidyl-1D-myo-inositol 3,5-bisphosphate is linked to tpcn1/tpcn2 and mcoln1a/mcoln2/140358656 [MCOLN1] (relation type not given)
- mcoln1a/mcoln2/140358656 [MCOLN1] is linked to Calcium cation (relation type not given)
- itpkb group (itpkb, itpkca, itpka, itpkcb, 140347016 [ITPK]) is linked to Calcium cation (relation type not given)

## Genes
- 140364905: aspartate beta-hydroxylase [K00476; EC 1.14.11.16]
- phkg2 (140369186): phosphorylase kinase gamma subunit [K00871; EC 2.7.11.19]
- 140377457: phosphorylase kinase gamma subunit [K00871; EC 2.7.11.19]
- mylk4b (140353419): myosin-light-chain kinase [K00907; EC 2.7.11.18]
- 140356564: myosin-light-chain kinase [K00907; EC 2.7.11.18]
- mylk5 (140358105): myosin-light-chain kinase [K00907; EC 2.7.11.18]
- mylka (140359390): myosin-light-chain kinase [K00907; EC 2.7.11.18]
- 140368597: myosin-light-chain kinase [K00907; EC 2.7.11.18]
- 140347016: 1D-myo-inositol-triphosphate 3-kinase [K00911; EC 2.7.1.127]
- itpkb (140356088): 1D-myo-inositol-triphosphate 3-kinase [K00911; EC 2.7.1.127]
- itpkca (140360936): 1D-myo-inositol-triphosphate 3-kinase [K00911; EC 2.7.1.127]
- itpka (140370846): 1D-myo-inositol-triphosphate 3-kinase [K00911; EC 2.7.1.127]
- itpkcb (140378441): 1D-myo-inositol-triphosphate 3-kinase [K00911; EC 2.7.1.127]
- 140354449: phosphatidylinositol phospholipase C, gamma-1 [K01116; EC 3.1.4.11]
- plcg1 (140363306): phosphatidylinositol phospholipase C, gamma-1 [K01116; EC 3.1.4.11]
- 140364254: ADP-ribosyl cyclase/cyclic ADP-ribose hydrolase 1 [K01242; EC 3.2.2.6, 2.4.99.20]
- 140364784: ADP-ribosyl cyclase/cyclic ADP-ribose hydrolase 1-like [K01242; EC 3.2.2.6, 2.4.99.20]
- 140365763: calglandulin-like [K02183]
- calm3a (140377995): calmodulin 3a (phosphorylase kinase, delta) [K02183]
- 140381155: calmodulin-like [K02183]
- ngfa (140363346): nerve growth factor, beta [K02582]
- ngfb (140365585): nerve growth factor, beta [K02582]
- prkcab (140358494): classical protein kinase C alpha type [K02677; EC 2.7.11.13]
- prkcaa (140377291): classical protein kinase C alpha type [K02677; EC 2.7.11.13]
- ntrk1 (140373823): neurotrophic tyrosine kinase receptor type 1 [K03176; EC 2.7.10.1]
- f2r (140346908): coagulation factor II (thrombin) receptor [K03914]
- 140367748: coagulation factor II (thrombin) receptor [K03914]
- 140370557: B2 bradykinin receptor-like [K03916]
- 140348902: muscarinic acetylcholine receptor M2 [K04130]
- chrm2a (140368218): muscarinic acetylcholine receptor M2 [K04130]
- chrm3a (140351054): muscarinic acetylcholine receptor M3 [K04131]
- chrm3b (140368599): muscarinic acetylcholine receptor M3 [K04131]
- adra1aa (140347304): adrenergic receptor alpha-1A [K04135]
- adra1ab (140368022): adrenergic receptor alpha-1A [K04135]
- 140354092: alpha-1A adrenergic receptor-like [K04136]
- adra1d (140378154): adrenergic receptor alpha-1D [K04137]
- adrb1 (140369334): adrenergic receptor beta-1 [K04141]
- adrb2a (140354649): adrenergic receptor beta-2 [K04142]
- 140360520: adrenergic receptor beta-2 [K04142]
- adrb3a (140347231): adrenergic receptor beta-3 [K04143]
- 140354629: dopamine receptor D1 [K04144]
- drd1b (140360501): dopamine receptor D1 [K04144]
- hrh1 (140366022): histamine receptor H1 [K04149]
- hrh2a (140354605): histamine receptor H2 [K04150]
- hrh2b (140360234): histamine receptor H2 [K04150]
- htr2b (140354441): 5-hydroxytryptamine receptor 2 [K04157]
- htr2aa (140359277): 5-hydroxytryptamine receptor 2 [K04157]
- htr2cl1 (140371990): 5-hydroxytryptamine receptor 2 [K04157]
- htr5ab (140364992): 5-hydroxytryptamine receptor 5 [K04161]
- htr6 (140362454): 5-hydroxytryptamine receptor 6 [K04162]
- htr7c (140347362): 5-hydroxytryptamine receptor 7 [K04163]
- agtr1b (140364653): angiotensin II receptor type 1 [K04166]
- 140356238: C-X-C chemokine receptor type 4 [K04189]
- cxcr4b (140359908): C-X-C chemokine receptor type 4 [K04189]
- cckbrb (140359624): cholecystokinin A receptor [K04194]
- 140359691: cholecystokinin A receptor [K04194]
- cckar (140372028): cholecystokinin A receptor [K04194]
- 140371520: endothelin receptor type A [K04197]
- ednraa (140377615): endothelin receptor type A [K04197]
- ntsr1 (140348195): neurotensin receptor 1 [K04211]
- tacr1a (140347296): tachykinin receptor 1 [K04222]
- tacr2 (140380621): tachykinin receptor 2 [K04223]
- 140377839: tachykinin receptor 3 [K04224]
- tacr3a (140378113): tachykinin receptor 3 [K04224]
- avpr1aa (140349366): arginine vasopressin receptor 1A [K04226]
- 140367381: arginine vasopressin receptor 1A [K04226]
- oxtra (140365671): oxytocin receptor [K04229]
- oxtrb (140365865): oxytocin receptor [K04229]
- lhcgr (140351670): lutropin-choriogonadotropic hormone receptor [K04248]
- ptger3 (140353943): prostaglandin E receptor 3 [K04260]
- ptgfr (140353501): prostaglandin F receptor [K04262]
- tbxa2r (140354315): thromboxane A2 receptor [K04264]
- adora2aa (140347230): adenosine receptor A2a [K04266]
- adora2ab (140368314): adenosine receptor A2a [K04266]
- adora2b (140361027): adenosine receptor A2b [K04267]
- ptafr (140370237): platelet-activating factor receptor [K04279]
- 140372471: platelet-activating factor receptor [K04279]
- trhr2 (140349308): thyrotropin-releasing hormone receptor [K04282]
- trhrb (140362071): thyrotropin-releasing hormone receptor [K04282]
- 140362907: thyrotropin-releasing hormone receptor [K04282]
- trhra (140374488): thyrotropin-releasing hormone receptor [K04282]
- ltb4r2b (140355965): leukotriene B4 receptor 2 [K04297]
- cacna1aa (140357915): voltage-dependent calcium channel P/Q type alpha-1A [K04344]
- cacna1ab (140378250): voltage-dependent calcium channel P/Q type alpha-1A [K04344]
- prkacba (140353746): protein kinase A [K04345; EC 2.7.11.11]
- prkacbb (140356572): protein kinase A [K04345; EC 2.7.11.11]
- 140358389: protein kinase A [K04345; EC 2.7.11.11]
- 140377229: protein kinase A [K04345; EC 2.7.11.11]
- egf (140349006): epidermal growth factor [K04357]
- 140346556: fibroblast growth factor [K04358]
- fgf17 (140346804): fibroblast growth factor [K04358]
- fgf5 (140347009): fibroblast growth factor [K04358]
- fgf20b (140347467): fibroblast growth factor [K04358]
- 140348501: fibroblast growth factor [K04358]
- fgf24 (140348817): fibroblast growth factor [K04358]
- 140349066: fibroblast growth factor [K04358]
- 140351329: fibroblast growth factor [K04358]
- fgf16 (140353848): fibroblast growth factor [K04358]
- fgf22 (140354226): fibroblast growth factor [K04358]
- fgf18a (140354585): fibroblast growth factor [K04358]
- fgf9 (140359138): fibroblast growth factor [K04358]
- fgf6b (140368198): fibroblast growth factor [K04358]
- fgf10a (140368364): fibroblast growth factor [K04358]
- 140377205: fibroblast growth factor [K04358]
- fgf8b (140378060): fibroblast growth factor [K04358]
- fgf7 (140381126): fibroblast growth factor [K04358]
- fgf4 (140381162): fibroblast growth factor [K04358]
- fgf3 (140381171): fibroblast growth factor [K04358]
- pdgfab (140358473): platelet-derived growth factor subunit A [K04359]
- ntrk2a (140346846): neurotrophic tyrosine kinase receptor type 2 [K04360; EC 2.7.10.1]
- ntrk2b (140367934): neurotrophic tyrosine kinase receptor type 2 [K04360; EC 2.7.10.1]
- egfra (140356128): epidermal growth factor receptor [K04361; EC 2.7.10.1]
- 140364910: epidermal growth factor receptor [K04361; EC 2.7.10.1]
- fgfr1a (140346429): fibroblast growth factor receptor 1 [K04362; EC 2.7.10.1]
- fgfr1b (140367632): fibroblast growth factor receptor 1 [K04362; EC 2.7.10.1]
- pdgfra (140353531): platelet-derived growth factor receptor alpha [K04363; EC 2.7.10.1]
- nfatc1 (140362098): nuclear factor of activated T-cells, cytoplasmic 1 [K04446]
- 140373887: nuclear factor of activated T-cells, cytoplasmic 1 [K04446]
- camk2b1 (140346939): calcium/calmodulin-dependent protein kinase (CaM kinase) II [K04515; EC 2.7.11.17]
- camk2g2 (140350884): calcium/calmodulin-dependent protein kinase (CaM kinase) II [K04515; EC 2.7.11.17]
- 140355542: calcium/calmodulin-dependent protein kinase (CaM kinase) II [K04515; EC 2.7.11.17]
- camk2b2 (140367675): calcium/calmodulin-dependent protein kinase (CaM kinase) II [K04515; EC 2.7.11.17]
- 140369457: calcium/calmodulin-dependent protein kinase (CaM kinase) II [K04515; EC 2.7.11.17]
- camk2d1 (140371424): calcium/calmodulin-dependent protein kinase (CaM kinase) II [K04515; EC 2.7.11.17]
- camk2d2 (140378148): calcium/calmodulin-dependent protein kinase (CaM kinase) II [K04515; EC 2.7.11.17]
- grm1a (140358154): metabotropic glutamate receptor 1 [K04603]
- 140370968: metabotropic glutamate receptor 1 [K04603]
- grm5a (140360635): metabotropic glutamate receptor 5 [K04604]
- grm5b (140375472): metabotropic glutamate receptor 5 [K04604]
- gnas (140362657): guanine nucleotide-binding protein G(s) subunit alpha [K04632]
- 140365990: guanine nucleotide-binding protein G(s) subunit alpha [K04632]
- gnal2 (140356002): guanine nucleotide-binding protein G(olf) subunit alpha [K04633]
- 140367932: guanine nucleotide-binding protein G(q) subunit alpha-like [K04634]
- 140370828: guanine nucleotide-binding protein G(q) subunit alpha-like isoform X1 [K04635]
- cacna1ba (140346525): voltage-dependent calcium channel N type alpha-1B [K04849]
- 140366953: voltage-dependent calcium channel N type alpha-1B [K04849]
- cacna1c (140368239): voltage-dependent calcium channel L type alpha-1C [K04850]
- cacna1db (140362979): voltage-dependent calcium channel L type alpha-1D [K04851]
- cacna1da (140365786): voltage-dependent calcium channel L type alpha-1D [K04851]
- cacna1ea (140353588): voltage-dependent calcium channel R type alpha-1E [K04852]
- 140356588: voltage-dependent calcium channel R type alpha-1E [K04852]
- 140362574: voltage-dependent calcium channel L type alpha-1F [K04853]
- cacna1fb (140363085): voltage-dependent calcium channel L type alpha-1F [K04853]
- cacna1g (140368578): voltage-dependent calcium channel T type alpha-1G [K04854]
- cacna1ha (140357924): voltage-dependent calcium channel T type alpha-1H [K04855]
- cacna1ia (140357909): voltage-dependent calcium channel T type alpha-1I [K04856]
- 140377342: voltage-dependent calcium channel T type alpha-1I [K04856]
- 140363429: voltage-dependent calcium channel L type alpha-1S [K04857]
- itpr1a (140365219): inositol 1,4,5-triphosphate receptor type 1 [K04958]
- itpr1b (140365469): inositol 1,4,5-triphosphate receptor type 1 [K04958]
- itpr2 (140348574): inositol 1,4,5-triphosphate receptor type 2 [K04959]
- 140360805: ryanodine receptor 1 [K04961]
- ryr1b (140366170): ryanodine receptor 1 [K04961]
- ryr2b (140351213): ryanodine receptor 2 [K04962]
- ryr2a (140368602): ryanodine receptor 2 [K04962]
- ryr3 (140360513): ryanodine receptor 3 [K04963]
- 140371097: ryanodine receptor 3 [K04963]
- 140358656: mucolipin 1 [K04992]
- mcoln1a (140377846): mucolipin 1 [K04992]
- mcoln2 (140353582): mucolipin 2 [K04993]
- erbb2 (140368575): receptor tyrosine-protein kinase erbB-2 [K05083; EC 2.7.10.1]
- erbb3b (140363403): receptor tyrosine-protein kinase erbB-3 [K05084; EC 2.7.10.1]
- erbb3a (140366068): receptor tyrosine-protein kinase erbB-3 [K05084; EC 2.7.10.1]
- pdgfrb (140354475): platelet-derived growth factor receptor beta [K05089; EC 2.7.10.1]
- 140355543: platelet-derived growth factor receptor beta [K05089; EC 2.7.10.1]
- fgfr2 (140351274): fibroblast growth factor receptor 2 [K05093; EC 2.7.10.1]
- 140370130: fibroblast growth factor receptor 2 [K05093; EC 2.7.10.1]
- fgfr3 (140370270): fibroblast growth factor receptor 3 [K05094; EC 2.7.10.1]
- fgfr4 (140360680): fibroblast growth factor receptor 4 [K05095; EC 2.7.10.1]
- kdrl (140351323): FMS-like tyrosine kinase 1 [K05096; EC 2.7.10.1]
- flt1 (140364589): FMS-like tyrosine kinase 1 [K05096; EC 2.7.10.1]
- flt4 (140353384): FMS-like tyrosine kinase 4 [K05097; EC 2.7.10.1]
- kdr (140353663): kinase insert domain protein receptor [K05098; EC 2.7.10.1]
- met (140349302): proto-oncogene tyrosine-protein kinase Met [K05099; EC 2.7.10.1]
- mst1rb (140365477): macrophage-stimulating 1 receptor [K05100; EC 2.7.10.1]
- 140365881: macrophage-stimulating 1 receptor [K05100; EC 2.7.10.1]
- 140349397: neurotrophic tyrosine kinase, receptor type 3 [K05101; EC 2.7.10.1]
- ntrk3b (140381414): neurotrophic tyrosine kinase, receptor type 3 [K05101; EC 2.7.10.1]
- ret (140350982): proto-oncogene tyrosine-protein kinase Ret [K05126; EC 2.7.10.1]
- grin1b (140347227): glutamate receptor ionotropic, NMDA 1 [K05208]
- grin1a (140367120): glutamate receptor ionotropic, NMDA 1 [K05208]
- grin2aa (140357982): glutamate receptor ionotropic, NMDA 2A [K05209]
- grin2ba (140358698): glutamate receptor ionotropic, NMDA 2B [K05210]
- grin2bb (140378232): glutamate receptor ionotropic, NMDA 2B [K05210]
- grin2ca (140358022): glutamate receptor ionotropic, NMDA 2C [K05211]
- 140368735: glutamate receptor ionotropic, NMDA 2C [K05211]
- grin2da (140362185): glutamate receptor ionotropic, NMDA 2D [K05212]
- grin2db (140373691): glutamate receptor ionotropic, NMDA 2D [K05212]
- grin3a (140368261): glutamate receptor ionotropic, NMDA 3A [K05213]
- grin3bb (140353856): glutamate receptor ionotropic, NMDA 3B [K05214]
- grin3ba (140370921): glutamate receptor ionotropic, NMDA 3B [K05214]
- p2rx2 (140346921): P2X purinoceptor 2 [K05216]
- p2rx3a (140352876): P2X purinoceptor 3 [K05217]
- p2rx3b (140377474): P2X purinoceptor 3 [K05217]
- p2rx7 (140346564): P2X purinoceptor 7 [K05220]
- vegfba (140351672): vascular endothelial growth factor A [K05448]
- vegfab (140356394): vascular endothelial growth factor A [K05448]
- vegfaa (140374483): vascular endothelial growth factor A [K05448]
- 140362683: vascular endothelial growth factor C/D [K05449]
- vegfc (140378129): vascular endothelial growth factor C/D [K05449]
- vegfd (140381073): vascular endothelial growth factor C/D [K05449]
- pdgfc (140348639): platelet derived growth factor C/D [K05450]
- pdgfd (140375555): platelet derived growth factor C/D [K05450]
- 140346844: glial cell derived neurotrophic factor [K05452]
- gdnfa (140368447): glial cell derived neurotrophic factor [K05452]
- hgfb (140349386): hepatocyte growth factor [K05460]
- hgfa (140367328): hepatocyte growth factor [K05460]
- 140351151: dopamine receptor D5 [K05840]
- drd5a (140372436): dopamine receptor D5 [K05840]
- slc8a1b (140350805): solute carrier family 8 (sodium/calcium exchanger) [K05849]
- slc8a4a (140361007): solute carrier family 8 (sodium/calcium exchanger) [K05849]
- slc8a2a (140361129): solute carrier family 8 (sodium/calcium exchanger) [K05849]
- 140367240: solute carrier family 8 (sodium/calcium exchanger) [K05849]
- slc8a3 (140370177): solute carrier family 8 (sodium/calcium exchanger) [K05849]
- 140374783: solute carrier family 8 (sodium/calcium exchanger) [K05849]
- slc8a1a (140377805): solute carrier family 8 (sodium/calcium exchanger) [K05849]
- atp2b2 (140366027): plasma membrane calcium-transporting ATPase 2 isoform X1 [K05850; EC 7.2.2.10]
- atp2b1a (140367036): plasma membrane calcium-transporting ATPase 1 isoform X1 [K05850; EC 7.2.2.10]
- pln2 (140354583): phospholamban [K05852]
- atp2a2a (140347605): P-type Ca2+ transporter type 2A [K05853; EC 7.2.2.10]
- atp2a1 (140357953): P-type Ca2+ transporter type 2A [K05853; EC 7.2.2.10]
- atp2a3 (140361070): P-type Ca2+ transporter type 2A [K05853; EC 7.2.2.10]
- atp2a2b (140368313): P-type Ca2+ transporter type 2A [K05853; EC 7.2.2.10]
- atp2a1l (140369302): P-type Ca2+ transporter type 2A [K05853; EC 7.2.2.10]
- 140376996: P-type Ca2+ transporter type 2A [K05853; EC 7.2.2.10]
- plcd4a (140346761): phosphatidylinositol phospholipase C, delta [K05857; EC 3.1.4.11]
- 140356221: phosphatidylinositol phospholipase C, delta [K05857; EC 3.1.4.11]
- plcd3a (140358224): phosphatidylinositol phospholipase C, delta [K05857; EC 3.1.4.11]
- plcd1a (140364635): phosphatidylinositol phospholipase C, delta [K05857; EC 3.1.4.11]
- plcd3b (140369132): phosphatidylinositol phospholipase C, delta [K05857; EC 3.1.4.11]
- 140372709: phosphatidylinositol phospholipase C, delta [K05857; EC 3.1.4.11]
- plcb1 (140350990): phosphatidylinositol phospholipase C, beta [K05858; EC 3.1.4.11]
- 140354967: phosphatidylinositol phospholipase C, beta [K05858; EC 3.1.4.11]
- 140354994: phosphatidylinositol phospholipase C, beta [K05858; EC 3.1.4.11]
- plcb3 (140367094): phosphatidylinositol phospholipase C, beta [K05858; EC 3.1.4.11]
- plcb2 (140370635): phosphatidylinositol phospholipase C, beta [K05858; EC 3.1.4.11]
- plcg2 (140348490): phosphatidylinositol phospholipase C, gamma-2 [K05859; EC 3.1.4.11]
- plce1 (140369034): phosphatidylinositol phospholipase C, epsilon [K05860; EC 3.1.4.11]
- 140349575: phosphatidylinositol phospholipase C, zeta [K05861; EC 3.1.4.11]
- vdac1 (140360730): voltage-dependent anion channel protein 1 [K05862]
- 140364791: ADP/ATP translocase 2-like [K05863]
- slc25a4 (140377386): ADP/ATP translocase 1 [K05863]
- tnnc1a (140362768): (RefSeq) troponin C type 1a (slow) isoform X1 [K05865]
- 140362998: troponin C, slow skeletal and cardiac muscles-like [K05865]
- 140354195: calcium/calmodulin-dependent protein kinase IV [K05869; EC 2.7.11.17]
- ptk2bb (140357212): focal adhesion kinase 2 [K05871; EC 2.7.10.2]
- 140363333: focal adhesion kinase 2 [K05871; EC 2.7.10.2]
- 140351289: calcineurin subunit B type 1 [K06268]
- phka1a (140371438): phosphorylase kinase alpha/beta subunit [K07190]
- phkb (140380651): phosphorylase kinase alpha/beta subunit [K07190]
- phka2 (140380804): phosphorylase kinase alpha/beta subunit [K07190]
- 140353859: adenylate cyclase type 1-like isoform X1 [K08041; EC 4.6.1.1]
- adcy2b (140361830): adenylate cyclase 2 [K08042; EC 4.6.1.1]
- adcy2a (140373486): adenylate cyclase 2 [K08042; EC 4.6.1.1]
- adcy3b (140356440): adenylate cyclase 3 [K08043; EC 4.6.1.1]
- adcy3a (140374253): adenylate cyclase 3 [K08043; EC 4.6.1.1]
- 140376514: adenylate cyclase 7 [K08047; EC 4.6.1.1]
- adcy7 (140381763): adenylate cyclase 7 [K08047; EC 4.6.1.1]
- adcy8 (140356731): adenylate cyclase 8 [K08048; EC 4.6.1.1]
- 140357945: adenylate cyclase 8 [K08048; EC 4.6.1.1]
- 140358468: adenylate cyclase 9 [K08049; EC 4.6.1.1]
- adcy9a (140376983): adenylate cyclase 9 [K08049; EC 4.6.1.1]
- tgfa (140365757): transforming growth factor, alpha [K08774]
- camk1db (140348552): calcium/calmodulin-dependent protein kinase I [K08794; EC 2.7.11.17]
- camk1gb (140362709): calcium/calmodulin-dependent protein kinase I [K08794; EC 2.7.11.17]
- 140365274: calcium/calmodulin-dependent protein kinase I [K08794; EC 2.7.11.17]
- camk1a (140365856): calcium/calmodulin-dependent protein kinase I [K08794; EC 2.7.11.17]
- camk1da (140368101): calcium/calmodulin-dependent protein kinase I [K08794; EC 2.7.11.17]
- 140375598: calcium/calmodulin-dependent protein kinase I [K08794; EC 2.7.11.17]
- ppiaa (140347097): peptidyl-prolyl isomerase F (cyclophilin D) [K09565; EC 5.2.1.8]
- ppifa (140351389): peptidyl-prolyl isomerase F (cyclophilin D) [K09565; EC 5.2.1.8]
- ppifb (140369162): peptidyl-prolyl isomerase F (cyclophilin D) [K09565; EC 5.2.1.8]
- 140383547: troponin C, skeletal muscle [K12042]
- nos1 (140346407): nitric-oxide synthase, brain [K13240; EC 1.14.13.39]
- 140365558: dual specificity calcium/calmodulin-dependent 3',5'-cyclic nucleotide phosphodiesterase 1B-like [K13755; EC 3.1.4.17]
- tpcn2 (140381208): two pore calcium channel protein 2 [K14077]
- vdac2 (140350860): voltage-dependent anion channel protein 2 [K15040]
- 140369004: voltage-dependent anion channel protein 2 [K15040]
- vdac3 (140346566): voltage-dependent anion channel protein 3 [K15041]
- 140367695: voltage-dependent anion channel protein 3 [K15041]
- 140347322: calcium release-activated calcium channel protein 1 [K16056]
- orai1b (140368417): calcium release-activated calcium channel protein 1 [K16056]
- orai2 (140361209): calcium release-activated calcium channel protein 2 [K16057]
- 140360682: stromal interaction molecule 1 [K16059]
- stim1a (140374722): stromal interaction molecule 1 [K16059]
- tpcn1 (140347070): two pore calcium channel protein 1 [K16896]
- nfatc2a (140362698): nuclear factor of activated T-cells, cytoplasmic 2 [K17332]
- 140365389: nuclear factor of activated T-cells, cytoplasmic 2 [K17332]
- nfatc3b (140348582): nuclear factor of activated T-cells, cytoplasmic 3 [K17333]
- nfatc3a (140381453): nuclear factor of activated T-cells, cytoplasmic 3 [K17333]
- stim2b (140371434): stromal interaction molecule 2 [K18196]
- 140377950: stromal interaction molecule 2 [K18196]
- fgf1a (140347138): fibroblast growth factor 1 [K18496]
- 140360212: fibroblast growth factor 1 [K18496]
- fgf2 (140348891): fibroblast growth factor 2 [K18497]
- prkcbb (140357992): classical protein kinase C beta type [K19662; EC 2.7.11.13]
- 140377102: classical protein kinase C beta type [K19662; EC 2.7.11.13]
- prkcg (140373693): classical protein kinase C gamma type [K19663; EC 2.7.11.13]
- mcu (140350749): calcium uniporter protein, mitochondrial [K20858]
- 140349426: fibroblast growth factor 23 [K22428]
- fgf23 (140368197): fibroblast growth factor 23 [K22428]
- fgf21 (140369161): fibroblast growth factor 21 [K22429]
- fgf19 (140381668): fibroblast growth factor 19 [K22603]
- sln (140370737): sarcolipin [K22642]
- mst1 (140365900): hepatocyte growth factor-like protein [K23441]
- casq2 (140359561): calsequestrin 2 [K23445]
- 140376357: calsequestrin 2 [K23445]
- casq1a (140356212): calsequestrin 1 [K23468]
- casq1b (140371647): calsequestrin 1 [K23468]
